RNA processing > messenger ribonucleoparticle (mRNP) export > TREX/THO mRNP trafficking complex > THO subcomplex > component THOC7
Tarenaya hassleriana, MapMan bin assignment (PLAZA 5.0)

Identifier: 16.10.1.1.6
Parent bin: RNA processing > messenger ribonucleoparticle (mRNP) export > TREX/THO mRNP trafficking complex > THO subcomplex

Genes assigned to this bin (1):
- THA.LOC104820896
